Coenzyme metabolism > iron-sulfur cluster assembly machinery > mitochondrial ISC system > transfer phase > scaffold protein (NFU4/5)
Pisum sativum, MapMan bin assignment (PLAZA 5.0)

Identifier: 7.11.2.2.2
Parent bin: Coenzyme metabolism > iron-sulfur cluster assembly machinery > mitochondrial ISC system > transfer phase

Genes assigned to this bin (1):
- Psat6g239000
